Organism: Cucumis sativus
Source: CucumberCyc enzyme list, placed on PMN pathways by enzyme name (computationally predicted pathway/genome database)

Steps:
1. oleoyl-CoA + H2O => H+ + oleate + coenzyme A (EC 3.1.2.2)
   no enzyme is linked to this step in the database
2. oleate + dioxygen + a reduced [NADPH-hemoprotein reductase] => 18-hydroxyoleate + an oxidized [NADPH-hemoprotein reductase] + H2O (EC 1.14.14.80)
   no enzyme is linked to this step in the database
3. 18-hydroxyoleate + NADP+ => 18-oxo-oleate + NADPH + H+ (EC 1.1.1)
   enzyme: 18-hydroxyoleate dehydrogenase, encoded by Cucsa.302690, Cucsa.341190, Cucsa.360570
4. 18-oxo-oleate + NADP+ + H2O => α,ω-9Z-octadecenedioate + NADPH + 2 H+ (EC 1.2.1)
   no enzyme is linked to this step in the database
5. a hydroperoxy-fatty-acyl-[lipid] + oleate => 9,10-epoxystearate + a hydroxy-fatty-acyl-[lipid] (EC 1.11.2.3)
   no enzyme is linked to this step in the database
   follows step 1
6. 9,10-epoxystearate + dioxygen + a reduced [NADPH-hemoprotein reductase] => 9,10-epoxy-18-hydroxystearate + H2O + an oxidized [NADPH-hemoprotein reductase] (EC 1.14.14.80)
   no enzyme is linked to this step in the database
7. a hydroperoxy-fatty-acyl-[lipid] + 18-hydroxyoleate => 9,10-epoxy-18-hydroxystearate + a hydroxy-fatty-acyl-[lipid] (EC 1.11.2.3)
   no enzyme is linked to this step in the database
   follows step 2
8. 9,10-epoxy-18-hydroxystearate + H2O => 9,10,18-trihydroxystearate (EC 3.3.2)
   no enzyme is linked to this step in the database
   follows step 6
9. 9,10-epoxystearate + H2O => (9R,10S)-dihydroxystearate (EC 3.3.2)
   no enzyme is linked to this step in the database
   follows step 5
10. (9R,10S)-dihydroxystearate + dioxygen + a reduced [NADPH-hemoprotein reductase] => 9,10,18-trihydroxystearate + H2O + an oxidized [NADPH-hemoprotein reductase] (EC 1.14.14.80)
   no enzyme is linked to this step in the database
11. palmitoyl-CoA + H2O => H+ + palmitate + coenzyme A (EC 3.1.2.2)
   enzyme: palmitoyl-CoA thioesterase, encoded by Cucsa.241350, Cucsa.088620, Cucsa.258340, Cucsa.388240
12. palmitate + dioxygen + a reduced [NADPH-hemoprotein reductase] => 16-hydroxypalmitate + an oxidized [NADPH-hemoprotein reductase] + H2O (EC 1.14.14.80)
   no enzyme is linked to this step in the database
13. 16-hydroxypalmitate + NADP+ => H+ + 16-oxo-palmitate + NADPH (EC 1.1.1)
   enzyme: 16-hydroxypalmitate dehydrogenase, encoded by Cucsa.302690, Cucsa.341190, Cucsa.360570
14. 16-oxo-palmitate + NADP+ + H2O => 2 H+ + hexadecanedioate + NADPH (EC 1.2.1)
   no enzyme is linked to this step in the database
15. 16-hydroxypalmitate + coenzyme A + ATP => 16-hydroxypalmitoyl-CoA + diphosphate + AMP (EC 6.2.1.3)
   no enzyme is linked to this step in the database
   follows step 12
16. 16-hydroxypalmitoyl-CoA + NADPH + dioxygen + H+ => 10,16-dihydroxypalmitoyl-CoA + NADP+ + H2O (EC 1.14.13)
   no enzyme is linked to this step in the database

Genes (7): Cucsa.302690, Cucsa.341190, Cucsa.360570, Cucsa.241350, Cucsa.088620, Cucsa.258340, Cucsa.388240

The pathway described above is: cutin biosynthesis

Identifier: PWY-321
Synonyms: cutin monomer biosynthesis
Pathway class: Epidermal Structures; Fatty Acid and Lipid Biosynthesis
Evidence in the reference record: experimental
References: PMID 18440267, 11493698, 17868380, 16404574

Summary (from the reference record of this pathway):
Above-ground epidermal surfaces of vascular plants are covered by a lipophilic layer known as the cuticle. The cuticle functions as a barrier to control the movement of gas, water and solute, as well as plant pathogens. Plant cuticles are composed of cutin and cuticular wax. Cutin is a polymer comprised of cutin monomers that are attached to each other by an ester linkage. Cutin monomers include C16 and C18 fatty acids and their derivatives, and glycerol. Among the fatty acid derivatives, ω-hydroxy-, polyhydroxy-, and epoxy-fatty acids are typical cutin monomers. α,ω-dicarboxylic acids are signatures of suberin (see suberin monomers biosynthesis), and are generally found in trace level in cutin. However, they count for more than 50% of cutin monomers in Arabidopsis. Among the enzymes characterized for the pathway, the Arabidopsis CYP86A8 and CYP94C1 both catalyze ω:-hydroxylation of fatty acids. However they displayed distinct substrate specificities. While, CYP86A8 was capable hydroxylate palmitate and stearate, but not expoxy fatty acids[PMID 11493698], CYP94C1 more effectively metabolized the latter[PMID 17868380]. A CYP P450 activity detected in soybean also had preference towards fatty acid epoxides.
